Organism: Allium sativum
Source: MapMan bin assignment (PLAZA 5.0)

Prolyl hydroxylase (20):
Asa0G01895, Asa1G00867, Asa2G01105, Asa3G00068, Asa3G02009, Asa4G03369, Asa4G06240, Asa5G00525, Asa5G02746, Asa5G02747, Asa6G02440, Asa6G02442, Asa6G02450, Asa6G02452, Asa6G02453, Asa6G02920, Asa6G02921, Asa6G04427, Asa6G05358, Asa8G04311

MapMan bin: Protein modification > hydroxylation
Identifier: 18.9
Parent bin: Protein modification
Child terms with annotated genes: Protein modification > hydroxylation > prolyl hydroxylase (20)
